A KEGG organism pathway
Organism: Halobacterium litoreum (Prokaryotes > Archaea > Methanobacteriota > Halobacterium)
Genes are placed on KEGG's reference pathway by orthology. The organism may not use every step.

[Reaction sequence 1]
Step 1: 5-Amino-6-(1-D-ribitylamino)uracil => 5-Amino-5-(4-hydroxybenzyl)-6-(D-ribitylimino)-5,6-dihydrouracil. 5-Amino-6-(1-D-ribitylamino)uracil + L-Tyrosine + S-Adenosyl-L-methionine <=> 5-Amino-5-(4-hydroxybenzyl)-6-(D-ribitylimino)-5,6-dihydrouracil + Iminoglycine + L-Methionine + 5'-Deoxyadenosine (R12161, EC 2.5.1.147). Catalysed by 5-amino-6-(D-ribitylamino)uracil---L-tyrosine 4-hydroxyphenyl transferase: cofH (LT972_01715).
Step 2: 5-Amino-5-(4-hydroxybenzyl)-6-(D-ribitylimino)-5,6-dihydrouracil => 7,8-Didemethyl-8-hydroxy-5-deazariboflavin. 5-Amino-5-(4-hydroxybenzyl)-6-(D-ribitylimino)-5,6-dihydrouracil + S-Adenosyl-L-methionine <=> 7,8-Didemethyl-8-hydroxy-5-deazariboflavin + Ammonia + L-Methionine + 5'-Deoxyadenosine (R12162, EC 4.3.1.32). Catalysed by 7,8-didemethyl-8-hydroxy-5-deazariboflavin synthase: cofG (LT972_01725).
Step 3: New starting compound: (2S)-2-Phospholactate => (2S)-Lactyl-2-diphospho-5'-guanosine. (2S)-2-Phospholactate + GTP <=> (2S)-Lactyl-2-diphospho-5'-guanosine + Diphosphate (R09397, EC 2.7.7.68). Catalysed by 2-phospho-L-lactate/phosphoenolpyruvate guanylyltransferase: cofC (LT972_01735).
Step 4: (2S)-Lactyl-2-diphospho-5'-guanosine + 7,8-Didemethyl-8-hydroxy-5-deazariboflavin => Coenzyme F420-0. 7,8-Didemethyl-8-hydroxy-5-deazariboflavin + (2S)-Lactyl-2-diphospho-5'-guanosine <=> Coenzyme F420-0 + GMP (R09398, EC 2.7.8.28). Catalysed by LPPG:FO 2-phospho-L-lactate transferase: cofD (LT972_03675).
Step 5: Coenzyme F420-0 => Coenzyme F420-1. Coenzyme F420-0 + GTP + L-Glutamate <=> Coenzyme F420-1 + GDP + Orthophosphate (R09399, EC 6.3.2.31). Catalysed by coenzyme F420-0:L-glutamate ligase / coenzyme F420-1:gamma-L-glutamate ligase: LT972_12965.
Step 6: Coenzyme F420-1 => Coenzyme F420. Coenzyme F420-1 + GTP + L-Glutamate <=> Coenzyme F420 + GDP + Orthophosphate (R09400, EC 6.3.2.34). Catalysed by coenzyme F420-0:L-glutamate ligase / coenzyme F420-1:gamma-L-glutamate ligase: LT972_12965.

[Reaction sequence 2 (genes listed for only part of it)]
Step 1: Glycine => L-Serine. 5,10-Methylenetetrahydrofolate + Glycine + H2O <=> Tetrahydrofolate + L-Serine (R00945, EC 2.1.2.1). Catalysed by glycine hydroxymethyltransferase: LT972_04180.
Step 2: L-Serine => Hydroxypyruvate. L-Serine + Glyoxylate <=> Hydroxypyruvate + Glycine (R00588, EC 2.6.1.45). Catalysed by alanine-glyoxylate transaminase / serine-glyoxylate transaminase / serine-pyruvate transaminase: LT972_03840.
Step 3: Hydroxypyruvate => D-Glycerate. Reaction R01388. No gene is listed for this step.
Step 4: D-Glycerate => 2-Phospho-D-glycerate. D-Glycerate + ATP <=> 2-Phospho-D-glycerate + ADP (R08572, EC 2.7.1.165). Catalysed by glycerate 2-kinase: LT972_00865.
Step 5: 2-Phospho-D-glycerate <=> Phosphoenolpyruvate. 2-Phospho-D-glycerate <=> Phosphoenolpyruvate + H2O (R00658, EC 4.2.1.11). Catalysed by enolase 1/2/3: eno (LT972_04650).
Step 6: Phosphoenolpyruvate => Oxaloacetate. Orthophosphate + Oxaloacetate <=> H2O + Phosphoenolpyruvate + CO2 (R00345, EC 4.1.1.31). Catalysed by phosphoenolpyruvate carboxylase: LT972_08730.
Step 7: Oxaloacetate => (S)-Malate. (S)-Malate + NAD+ <=> Oxaloacetate + NADH + H+ (R00342, EC 1.1.1.37). Catalysed by malate dehydrogenase: mdh (LT972_14560).
Step 8: (S)-Malate => L-Malyl-CoA. Reaction R01256. No gene is listed for this step.
Step 9: L-Malyl-CoA => Glyoxylate. Reaction R00473. No gene is listed for this step.
Step 10: Glyoxylate => Glycine. Reaction R00588 (LT972_03840), as in step 2 of reaction sequence 2.

[Reaction sequence 3 (genes listed for only part of it)]
Step 1: 3-Phospho-D-glycerate => 3-Phosphonooxypyruvate. 3-Phospho-D-glycerate + NAD+ <=> 3-Phosphonooxypyruvate + NADH + H+ (R01513, EC 1.1.1.95). Catalysed by D-3-phosphoglycerate dehydrogenase / 2-oxoglutarate reductase: serA (LT972_14125).
Step 2: 3-Phosphonooxypyruvate => O-Phospho-L-serine. Reaction R04173. No gene is listed for this step.
Step 3: O-Phospho-L-serine => L-Serine. O-Phospho-L-serine + H2O <=> L-Serine + Orthophosphate (R00582, EC 3.1.3.3). Catalysed by phosphoserine phosphatase: serB (LT972_14110).

[Further reactions]
  5-Formyl-5,6,7,8-tetrahydromethanopterin <=> 5,10-Methenyltetrahydromethanopterin. 5,10-Methenyltetrahydromethanopterin + H2O <=> 5-Formyl-5,6,7,8-tetrahydromethanopterin + H+ (R03464, EC 3.5.4.27). Catalysed by methenyltetrahydromethanopterin cyclohydrolase: mch (LT972_03110).
  5,10-Methylenetetrahydromethanopterin => 5-Methyl-5,6,7,8-tetrahydromethanopterin. 5,10-Methylenetetrahydromethanopterin + Reduced coenzyme F420 <=> 5-Methyl-5,6,7,8-tetrahydromethanopterin + Coenzyme F420 (R04464, EC 1.5.98.2). Catalysed by 5,10-methylenetetrahydromethanopterin reductase: LT972_12970.
  Acetate <=> Acetyl-CoA. ATP + Acetate + CoA <=> AMP + Diphosphate + Acetyl-CoA (R00235, EC 6.2.1.1). Catalysed by acetyl-CoA synthetase: acs (LT972_07295), acs (LT972_07305), acs (LT972_09350), LT972_10385, LT972_12220.
  L-Tyrosine => Tyramine. L-Tyrosine <=> Tyramine + CO2 (R00736, EC 4.1.1.25). Catalysed by tyrosine decarboxylase / aspartate 1-decarboxylase: mfnA (LT972_11145).
  (2R)-3-Sulfolactate => 3-Sulfopyruvate. (2R)-3-Sulfolactate + NAD+ <=> 3-Sulfopyruvate + NADH + H+ (R07136, EC 1.1.1.37). Catalysed by malate dehydrogenase: mdh.
  Glycerone phosphate <=> D-Fructose 1,6-bisphosphate. D-Fructose 1,6-bisphosphate <=> Glycerone phosphate + D-Glyceraldehyde 3-phosphate (R01068, EC 4.1.2.13). Catalysed by fructose-bisphosphate aldolase, class I: LT972_09190; fructose-bisphosphate aldolase / 2-amino-3,7-dideoxy-D-threo-hept-6-ulosonate synthase: LT972_11245.
  D-Fructose 1,6-bisphosphate => D-Fructose 6-phosphate. D-Fructose 1,6-bisphosphate + H2O <=> D-Fructose 6-phosphate + Orthophosphate (R00762, EC 3.1.3.11). Catalysed by fructose-1,6-bisphosphatase I: LT972_09185.
  L-Serine => 5,10-Methylenetetrahydromethanopterin. L-Serine + 5,6,7,8-Tetrahydromethanopterin <=> 5,10-Methylenetetrahydromethanopterin + Glycine + H2O (R09099, EC 2.1.2.1). Catalysed by glycine hydroxymethyltransferase: LT972_04180.
  2-Phospho-D-glycerate <=> 3-Phospho-D-glycerate (R01518, EC 5.4.2.12). Catalysed by 2,3-bisphosphoglycerate-independent phosphoglycerate mutase: gpmI (LT972_01955).
  Phosphoenolpyruvate => Enolpyruvoyl-2-diphospho-5'-guanosine. Phosphoenolpyruvate + GTP <=> Enolpyruvoyl-2-diphospho-5'-guanosine + Diphosphate (R12646, EC 2.7.7.105). Catalysed by 2-phospho-L-lactate/phosphoenolpyruvate guanylyltransferase: cofC.
  Enolpyruvoyl-2-diphospho-5'-guanosine + 7,8-Didemethyl-8-hydroxy-5-deazariboflavin => Dehydro coenzyme F420-0. Enolpyruvoyl-2-diphospho-5'-guanosine + 7,8-Didemethyl-8-hydroxy-5-deazariboflavin <=> GMP + Dehydro coenzyme F420-0 (R12648, EC 2.7.8.28). Catalysed by LPPG:FO 2-phospho-L-lactate transferase: cofD.
  Acetyl-CoA => Pyruvate. 2 Reduced ferredoxin + Acetyl-CoA + CO2 + 2 H+ <=> 2 Oxidized ferredoxin + Pyruvate + CoA (R01196, EC 1.2.7.1). Catalysed by pyruvate ferredoxin oxidoreductase alpha subunit: LT972_04735; pyruvate ferredoxin oxidoreductase beta subunit: LT972_04740.
  Pyruvate => Phosphoenolpyruvate. ATP + Pyruvate + H2O <=> AMP + Phosphoenolpyruvate + Orthophosphate (R00199, EC 2.7.9.2). Catalysed by pyruvate, water dikinase: ppsA (LT972_11130).

This pathway is Methane metabolism - Halobacterium litoreum.
KEGG pathway hlu00680
Class: Metabolism > Energy metabolism

[Modules complete in this genome]
  F420 biosynthesis, archaea (M00378)
